Organism: Physcomitrium patens
Source: MapMan bin assignment (MapMan store resource 542)

Genes assigned to this bin (2):
- pp3c11_14590v3.1
- pp3c7_15320v3.1

MapMan bin: Secondary metabolism > terpenoids > carotenoid biosynthesis > carotenes > lycopene epsilon cyclase (LCY-e)
Identifier: 9.1.6.1.5
Parent bin: Secondary metabolism > terpenoids > carotenoid biosynthesis > carotenes
